Organism: Aquimarina brevivitae. Proteins placed by automatic annotation (unreviewed entries).

Sub-pathway: AMP from ADP
Step 1 of 1: adenylate kinase (EC 2.7.4.3). Genes: adk (EV197_1154, A0A4Q7PH79)
  AMP + ATP = 2 ADP [RHEA:12973]

Sub-pathway: AMP from adenine
Step 1 of 1: adenine phosphoribosyltransferase (EC 2.4.2.7). Genes: apt (EV197_1300, A0A4Q7PJ48)
  AMP + diphosphate = 5-phospho-alpha-D-ribose 1-diphosphate + adenine [RHEA:16609]

Pathway: AMP biosynthesis via salvage pathway (purine metabolism) in Aquimarina brevivitae.
